3,4-dihydroxybenzoate biosynthesis in Caballeronia fortuita

Class: Aromatic compound metabolism. Proteins placed by automatic annotation (unreviewed entries).

Sub-pathway: 3,4-dihydroxybenzoate from 3-dehydroquinate
Step 2 of 2: 3-dehydroshikimate dehydratase (EC 4.2.1.118). Genes: AWB77_03528 (A0A158C1C1)
  3-dehydroshikimate = 3,4-dihydroxybenzoate + H2O [RHEA:24848]
